Adenosylcobalamin biosynthesis in Paraglaciecola polaris LMG 21857

Class: Cofactor biosynthesis. Proteins placed by automatic annotation (unreviewed entries).

Sub-pathway: adenosylcobalamin from cob(II)yrinate a,c-diamide
Step 2 of 7: corrinoid adenosyltransferase (EC 2.5.1.17). Genes: cobO (GPLA_0394, K6ZR52)
  2 cob(II)yrinate a,c diamide + reduced [electron-transfer flavoprotein] + 2 ATP = 2 adenosylcob(III)yrinate a,c-diamide + 2 triphosphate + oxidized [electron-transfer flavoprotein] + 3 H(+) [RHEA:11528]
  2 cob(II)alamin + reduced [electron-transfer flavoprotein] + 2 ATP = 2 adenosylcob(III)alamin + 2 triphosphate + oxidized [electron-transfer flavoprotein] + 3 H(+) [RHEA:28671]
Step 7 of 7: adenosylcobinamide-GDP ribazoletransferase (EC 2.7.8.26). Genes: cobS (GPLA_0397, K6Z564)
  alpha-ribazole + adenosylcob(III)inamide-GDP = adenosylcob(III)alamin + GMP + H(+) [RHEA:16049]
  alpha-ribazole 5'-phosphate + adenosylcob(III)inamide-GDP = adenosylcob(III)alamin 5'-phosphate + GMP + H(+) [RHEA:23560]

Sub-pathway: precorrin-2 from uroporphyrinogen III
Step 1 of 1: uroporphyrinogen-III C-methyltransferase (EC 2.1.1.107); precorrin-2 dehydrogenase (EC 1.3.1.76); sirohydrochlorin ferrochelatase (EC 4.99.1.4). Genes: cysG (GPLA_2848, K6ZTY0)
  uroporphyrinogen III + 2 S-adenosyl-L-methionine = precorrin-2 + 2 S-adenosyl-L-homocysteine + H(+) [RHEA:32459]
  precorrin-2 + NAD(+) = sirohydrochlorin + NADH + 2 H(+) [RHEA:15613]
  siroheme + 2 H(+) = sirohydrochlorin + Fe(2+) [RHEA:24360]

Not placed at a step:
Member: threonine-phosphate decarboxylase (EC 4.1.1.81). Genes: cobC (GPLA_0390, K6YF16)
  O-phospho-L-threonine + H(+) = (R)-1-aminopropan-2-yl phosphate + CO2 [RHEA:11492]
Other members. Genes: cobQ (GPLA_0395, K6YF22), GPLA_3067 (K6ZYZ6), cobD (GPLA_0391, K7A7A8)
